MapMan bin: Coenzyme metabolism > iron-sulfur cluster assembly machinery > plastidial SUF system > assembly phase > SUF-BCD scaffold complex > component SUF-B
Species: Solanum lycopersicum
Database: MapMan bin assignment (MapMan store resource 539)
Identifier: 7.11.1.1.1.1
Parent bin: Coenzyme metabolism > iron-sulfur cluster assembly machinery > plastidial SUF system > assembly phase > SUF-BCD scaffold complex

Genes assigned to this bin (2):
- LOC101254666 (iron-sulfur cluster assembly SufBD family protein ABCI8, chloroplastic-like)
- LOC101255454 (iron-sulfur cluster assembly SufBD family protein ABCI8, chloroplastic)
